Phosphatidylinositol phosphate biosynthesis in Gordonia asplenii

Class: Phospholipid metabolism. Proteins placed by automatic annotation (unreviewed entries).

Member. Genes: HH308_02050 (A0A848KP32)
  a CDP-1,2-diacyl-sn-glycerol + 1D-myo-inositol 3-phosphate = a 1,2-diacyl-sn-glycero-3-phospho-(1D-myo-inositol-3-phosphate) + CMP + H(+) [RHEA:60504]
  1,2-di-(9Z-octadecenoyl)-sn-glycero-3-cytidine-5'-diphosphate + 1D-myo-inositol 3-phosphate = 1,2-di-(9Z-octadecenoyl)-sn-glycero-3-phospho-(1D-myo-inositol-3-phosphate) + CMP + H(+) [RHEA:61216]
